Terpenoid backbone biosynthesis - Hoeflea sp. IMCC20628
KEGG pathway hoe00900
Organism: Hoeflea sp. IMCC20628 (Prokaryotes > Bacteria > Alphaproteobacteria > Hoeflea)
Derived from the reference map by orthology, which does not show that the pathway is active here.
Class: Metabolism > Metabolism of terpenoids and polyketides

Terpenoids, also known as isoprenoids, are a large class of natural products consisting of isoprene (C5) units. There are two biosynthetic pathways, the mevalonate pathway and the non-mevalonate pathway or the MEP/DOXP pathway, for the terpenoid building blocks: isopentenyl diphosphate (IPP) and dimethylallyl diphosphate (DMAPP). The action of prenyltransferases then generates higher-order building blocks: geranyl diphosphate (GPP), farsenyl diphosphate (FPP), and geranylgeranyl diphosphate (GGPP), which are the precursors of monoterpenoids (C10), sesquiterpenoids (C15), and diterpenoids (C20), respectively. Condensation of these building blocks gives rise to the precursors of sterols (C30) and carotenoids (C40). The MEP/DOXP pathway is absent in higher animals and fungi, but in green plants the MEP/DOXP and mevalonate pathways co-exist in separate cellular compartments. The MEP/DOXP pathway, operating in the plastids, is responsible for the formation of essential oil monoterpenes and linalyl acetate, some sesquiterpenes, diterpenes, and carotenoids and phytol. The mevalonate pathway, operating in the cytosol, gives rise to triterpenes, sterols, and most sesquiterpenes.

C5 isoprenoid biosynthesis, non-mevalonate pathway (module M00096, complete in this genome):
Step 1: D-Glyceraldehyde 3-phosphate + Pyruvate <=> 1-Deoxy-D-xylulose 5-phosphate. Pyruvate + D-Glyceraldehyde 3-phosphate <=> 1-Deoxy-D-xylulose 5-phosphate + CO2 (R05636, EC 2.2.1.7). Catalysed by 1-deoxy-D-xylulose-5-phosphate synthase: IMCC20628_02813.
Step 2: 1-Deoxy-D-xylulose 5-phosphate => 2-C-Methyl-D-erythritol 4-phosphate. 2-C-Methyl-D-erythritol 4-phosphate + NADP+ <=> 1-Deoxy-D-xylulose 5-phosphate + NADPH + H+ (R05688, EC 1.1.1.267). Catalysed by 1-deoxy-D-xylulose-5-phosphate reductoisomerase: IMCC20628_04516.
Step 3: 2-C-Methyl-D-erythritol 4-phosphate => 4-(Cytidine 5'-diphospho)-2-C-methyl-D-erythritol. 2-C-Methyl-D-erythritol 4-phosphate + CTP <=> 4-(Cytidine 5'-diphospho)-2-C-methyl-D-erythritol + Diphosphate (R05633, EC 2.7.7.60). Catalysed by 2-C-methyl-D-erythritol 4-phosphate cytidylyltransferase / 2-C-methyl-D-erythritol 2,4-cyclodiphosphate synthase: IMCC20628_02079.
Step 4: 4-(Cytidine 5'-diphospho)-2-C-methyl-D-erythritol => 2-Phospho-4-(cytidine 5'-diphospho)-2-C-methyl-D-erythritol. 4-(Cytidine 5'-diphospho)-2-C-methyl-D-erythritol + ATP <=> 2-Phospho-4-(cytidine 5'-diphospho)-2-C-methyl-D-erythritol + ADP (R05634, EC 2.7.1.148). Catalysed by 4-diphosphocytidyl-2-C-methyl-D-erythritol kinase: IMCC20628_02844.
Step 5: 2-Phospho-4-(cytidine 5'-diphospho)-2-C-methyl-D-erythritol => 2-C-Methyl-D-erythritol 2,4-cyclodiphosphate. 2-Phospho-4-(cytidine 5'-diphospho)-2-C-methyl-D-erythritol <=> 2-C-Methyl-D-erythritol 2,4-cyclodiphosphate + CMP (R05637, EC 4.6.1.12). Catalysed by 2-C-methyl-D-erythritol 4-phosphate cytidylyltransferase / 2-C-methyl-D-erythritol 2,4-cyclodiphosphate synthase: IMCC20628_02079.
Step 6: 2-C-Methyl-D-erythritol 2,4-cyclodiphosphate => 1-Hydroxy-2-methyl-2-butenyl 4-diphosphate. 2-C-Methyl-D-erythritol 2,4-cyclodiphosphate + 2 Reduced ferredoxin <=> 1-Hydroxy-2-methyl-2-butenyl 4-diphosphate + H2O + 2 Oxidized ferredoxin (R08689, EC 1.17.7.1). Catalysed by (E)-4-hydroxy-3-methylbut-2-enyl-diphosphate synthase: IMCC20628_04467. Alternatively: 1-Hydroxy-2-methyl-2-butenyl 4-diphosphate + H2O + Oxidized flavodoxin <=> 2-C-Methyl-D-erythritol 2,4-cyclodiphosphate + Reduced flavodoxin (R10859, EC 1.17.7.3). Catalysed by (E)-4-hydroxy-3-methylbut-2-enyl-diphosphate synthase: IMCC20628_04467.
Step 7: 1-Hydroxy-2-methyl-2-butenyl 4-diphosphate => Isopentenyl diphosphate. 1-Hydroxy-2-methyl-2-butenyl 4-diphosphate + 2 Reduced ferredoxin + 2 H+ <=> Isopentenyl diphosphate + 2 Oxidized ferredoxin + H2O (R05884, EC 1.17.7.4). Catalysed by 4-hydroxy-3-methylbut-2-en-1-yl diphosphate reductase: IMCC20628_02783.
Step 8: Isopentenyl diphosphate <=> Dimethylallyl diphosphate (R01123, EC 5.3.3.2). Catalysed by isopentenyl-diphosphate Delta-isomerase: IMCC20628_02678.

C10-C20 isoprenoid biosynthesis, bacteria (module M00364, complete in this genome):
Step 1: Dimethylallyl diphosphate + Isopentenyl diphosphate => Geranyl diphosphate. Dimethylallyl diphosphate + Isopentenyl diphosphate <=> Diphosphate + Geranyl diphosphate (R01658, EC 2.5.1.1). Catalysed by farnesyl diphosphate synthase: IMCC20628_04465.
Step 2: Geranyl diphosphate + Isopentenyl diphosphate => trans,trans-Farnesyl diphosphate. Geranyl diphosphate + Isopentenyl diphosphate <=> Diphosphate + trans,trans-Farnesyl diphosphate (R02003, EC 2.5.1.10). Catalysed by farnesyl diphosphate synthase: IMCC20628_04465.
Step 3: trans,trans-Farnesyl diphosphate + Isopentenyl diphosphate => Geranylgeranyl diphosphate. Reaction R02061. No gene is listed for this step.

Further reactions:
Acetyl-CoA <=> Acetoacetyl-CoA. 2 Acetyl-CoA <=> CoA + Acetoacetyl-CoA (R00238, EC 2.3.1.16, 2.3.1.9). Catalysed by acetyl-CoA C-acetyltransferase: IMCC20628_02654, IMCC20628_03631, IMCC20628_04484, IMCC20628_01509.
1-Hydroxy-2-methyl-2-butenyl 4-diphosphate => Dimethylallyl diphosphate. Dimethylallyl diphosphate + 2 Oxidized ferredoxin + H2O <=> 1-Hydroxy-2-methyl-2-butenyl 4-diphosphate + 2 Reduced ferredoxin + 2 H+ (R08210, EC 1.17.7.4). Catalysed by 4-hydroxy-3-methylbut-2-en-1-yl diphosphate reductase: IMCC20628_02783.
trans,trans-Farnesyl diphosphate => di-trans,poly-cis-Undecaprenyl diphosphate. trans,trans-Farnesyl diphosphate + 8 Isopentenyl diphosphate <=> di-trans,poly-cis-Undecaprenyl diphosphate + 8 Diphosphate (R06447, EC 2.5.1.31). Catalysed by undecaprenyl diphosphate synthase: IMCC20628_02130.
trans,trans-Farnesyl diphosphate => all-trans-Octaprenyl diphosphate. trans,trans-Farnesyl diphosphate + 5 Isopentenyl diphosphate <=> all-trans-Octaprenyl diphosphate + 5 Diphosphate (R09248, EC 2.5.1.90). Catalysed by octaprenyl-diphosphate synthase: IMCC20628_02842.

Compounds on the reference map, across all species:
Pyruvate; Acetyl-CoA; D-Glyceraldehyde 3-phosphate; Isopentenyl diphosphate; Dimethylallyl diphosphate; Acetoacetyl-CoA; Geranyl diphosphate; Geranylgeranyl diphosphate; (S)-3-Hydroxy-3-methylglutaryl-CoA; (R)-Mevalonate; trans,trans-Farnesyl diphosphate; (R)-5-Phosphomevalonate; (2E,6E)-Farnesol; (R)-5-Diphosphomevalonate; all-trans-Hexaprenyl diphosphate; cis-1,4-Polyisoprene; 2-trans,6-trans-Farnesal; all-trans-Nonaprenyl diphosphate; all-trans-Octaprenyl diphosphate; all-trans-Heptaprenyl diphosphate; all-trans-Pentaprenyl diphosphate; Protein C-terminal S-farnesyl-L-cysteine; di-trans,poly-cis-Undecaprenyl diphosphate; Protein C-terminal S-farnesyl-L-cysteine methyl ester; Phytyl diphosphate; ditrans,polycis-Polyprenyl diphosphate; Polyprenol; 2-C-Methyl-D-erythritol 4-phosphate; 4-(Cytidine 5'-diphospho)-2-C-methyl-D-erythritol; 2-Phospho-4-(cytidine 5'-diphospho)-2-C-methyl-D-erythritol; 1-Deoxy-D-xylulose 5-phosphate; 2-C-Methyl-D-erythritol 2,4-cyclodiphosphate; 1-Hydroxy-2-methyl-2-butenyl 4-diphosphate; Isoprene; 2-cis,6-trans-Farnesyl diphosphate; all-trans-Decaprenyl diphosphate; trans,octacis-Decaprenyl diphosphate; Farnesylcysteine; 2-cis,6-cis-Farnesyl diphosphate; tritrans,heptacis-Undecaprenyl diphosphate; trans,polycis-Polyprenyl diphosphate; S-Farnesyl protein; trans,trans-Farnesyl phosphate; Isopentenyl phosphate; (R)-Mevalonate 3-phosphate; (R)-Mevalonate 3,5-bisphosphate; trans-Anhydromevalonate 5-phosphate

Modules complete in this genome:
C10-C20 isoprenoid biosynthesis, bacteria (M00364)
C5 isoprenoid biosynthesis, non-mevalonate pathway (M00096)

Related pathways:
Glycolysis / Gluconeogenesis; Ubiquinone and other terpenoid-quinone biosynthesis; Cysteine and methionine metabolism; Carotenoid biosynthesis
